MapMan bin: Protein biosynthesis > organelle machinery > mitochondrial ribosome > large ribosomal subunit proteome > component mtRPL23
Species: Citrus clementina
Database: MapMan bin assignment (PLAZA 5.0)
Identifier: 17.7.1.1.22
Parent bin: Protein biosynthesis > organelle machinery > mitochondrial ribosome > large ribosomal subunit proteome

Genes assigned to this bin (2):
- Ciclev10029799m.g
- LOC18036977 (uncharacterized LOC18036977)
